# Chromatin organisation > DNA methylation > RNA-directed DNA methylation (RdDM) pathway > RNA polymerase-IV/V auxiliary factor (RDM4)

Organism: Schrenkiella parvula
Source: MapMan bin assignment (PLAZA 5.0)

Genes assigned to this bin (2):
- Sp4g12860
- Sp6g37300

Identifier: 12.5.1.6
Parent bin: Chromatin organisation > DNA methylation > RNA-directed DNA methylation (RdDM) pathway
